MapMan bin: RNA processing > organelle machinery > pre-mRNA splicing > plastidial RNA splicing > group-II intron splicing > splicing factor (WSL4)
Species: Arabidopsis thaliana
Database: MapMan bin assignment (PLAZA 5.0)
Identifier: 16.11.4.1.1.11
Parent bin: RNA processing > organelle machinery > pre-mRNA splicing > plastidial RNA splicing > group-II intron splicing

Genes assigned to this bin (1):
- AT1G09900 (Pentatricopeptide repeat (PPR-like) superfamily protein)
